Purine and Pyrimidine Biosynthesis in Hyphomonas polymorpha PS728
Subsystem of EMBL GEMs Hyphomonas polymorpha PS728, a genome-scale metabolic model of Hyphomonas polymorpha PS728. It holds 20 reactions and 20 genes.
The model file names no subsystems; reactions are grouped by the subsystem or pathway that their identifiers have in BiGG, VMH, KEGG or MetaCyc, so a group may be only a fragment of its pathway.

reaction | equation | compartment | EC | gene rule | PMID
ADSS: Adenylosuccinate synthase | L-Aspartate + GTP + IMP → N6-(1,2-Dicarboxyethyl)-AMP + GDP + 2 H+ + Phosphate | cytosol | 6.3.4.4 | WP_035594996.1 | -
ADSL1r: Adenylsuccinate lyase | N6-(1,2-Dicarboxyethyl)-AMP ⇌ AMP + Fumarate | cytosol | 4.3.2.2 | WP_035595938.1 | -
ADSL2r: Adenylosuccinate lyase | (S)-2-[5-Amino-1-(5-phospho-D-ribosyl)imidazole-4-carboxamido]succinate ⇌ 5-Amino-1-(5-Phospho-D-ribosyl)imidazole-4-carboxamide + Fumarate | cytosol | 4.3.2.2 | WP_035595938.1 | -
AICART: Phosphoribosylaminoimidazolecarboxamide formyltransferase | 10-Formyltetrahydrofolate + 5-Amino-1-(5-Phospho-D-ribosyl)imidazole-4-carboxamide ⇌ 5-Formamido-1-(5-phospho-D-ribosyl)imidazole-4-carboxamide + 5,6,7,8-Tetrahydrofolate | cytosol | 2.1.2.3 | WP_035601229.1 | -
IMPC: IMP cyclohydrolase | H2O + IMP ⇌ 5-Formamido-1-(5-phospho-D-ribosyl)imidazole-4-carboxamide | cytosol | 3.5.4.10 | WP_035601229.1 | -
GARFT: Phosphoribosylglycinamide formyltransferase | 10-Formyltetrahydrofolate + N1-(5-Phospho-D-ribosyl)glycinamide ⇌ N2-Formyl-N1-(5-phospho-D-ribosyl)glycinamide + H+ + 5,6,7,8-Tetrahydrofolate | cytosol | 2.1.2.2 | WP_035594572.1 | -
DHORDfum: Fumarate dependent DHORD | (S)-Dihydroorotate + Fumarate → Orotate + Succinate | cytosol | 1.3.98.1 | - | -
ORPT: Orotate phosphoribosyltransferase | Orotidine 5'-phosphate + Diphosphate ⇌ Orotate + 5-Phospho-alpha-D-ribose 1-diphosphate | cytosol | 2.4.2.10 | WP_035598691.1 | -
GLUPRT: Glutamine phosphoribosyldiphosphate amidotransferase | L-Glutamine + H2O + 5-Phospho-alpha-D-ribose 1-diphosphate → L-Glutamate + Diphosphate + 5-Phospho-beta-D-ribosylamine | cytosol | 2.4.2.14 | WP_035593336.1 | -
PRAGSr: Phosphoribosylglycinamide synthase | ATP + Glycine + 5-Phospho-beta-D-ribosylamine ⇌ ADP + N1-(5-Phospho-D-ribosyl)glycinamide + H+ + Phosphate | cytosol | 6.3.4.13 | WP_035594574.1 or WP_035599670.1 | -
ASPCT: Aspartate carbamoyltransferase | L-Aspartate + Carbamoyl phosphate → N-Carbamoyl-L-aspartate + H+ + Phosphate | cytosol | 2.1.3.2 | WP_035594472.1 | -
DHORTS: Dihydroorotase | (S)-Dihydroorotate + H2O ⇌ N-Carbamoyl-L-aspartate + H+ | cytosol | 3.5.2.3 | WP_035594470.1 or WP_035598877.1 or WP_051612251.1 | -
CTPS2: CTP synthase (glutamine) | ATP + L-Glutamine + H2O + UTP → ADP + CTP + L-Glutamate + 2 H+ + Phosphate | cytosol | 6.3.4.2 | WP_035599920.1 | -
IMPD: IMP dehydrogenase | H2O + IMP + NAD+ → H+ + NADH + Xanthosine 5'-phosphate | cytosol | 1.1.1.205 | WP_035599905.1 or WP_035600624.1 | -
GMPS: GMP synthase | ATP + Ammonium + Xanthosine 5'-phosphate → AMP + GMP + 2 H+ + Diphosphate | cytosol | 6.3.5.2 | WP_035599896.1 or WP_035602719.1 | -
GK2: Guanylate kinase  GMPdATP | DATP + GMP ⇌ DADP + GDP | cytosol | 2.7.4.8 | WP_035596365.1 | -
GMPS2: GMP synthase | ATP + L-Glutamine + H2O + Xanthosine 5'-phosphate → AMP + L-Glutamate + GMP + 2 H+ + Diphosphate | cytosol | 6.3.5.2 | WP_035599896.1 or WP_035602719.1 | -
OMPDC: Orotidine-5'-phosphate decarboxylase | H+ + Orotidine 5'-phosphate → CO2 + UMP | cytosol | 4.1.1.23 | WP_035597792.1 | -
PRAIS: Phosphoribosylaminoimidazole synthase | ATP + 2-(Formamido)-N1-(5-phospho-D-ribosyl)acetamidine → ADP + 5-amino-1-(5-phospho-D-ribosyl)imidazole + 2 H+ + Phosphate | cytosol | 6.3.3.1 | WP_035594574.1 | -
PRASCSi: Phosphoribosylaminoimidazolesuccinocarboxamide synthase | 5-amino-1-(5-phospho-D-ribosyl)imidazole-4-carboxylate + L-Aspartate + ATP → (S)-2-[5-Amino-1-(5-phospho-D-ribosyl)imidazole-4-carboxamido]succinate + ADP + H+ + Phosphate | cytosol | 6.3.2.6 | WP_035598583.1 | -

Genes: WP_035595938.1, WP_035594996.1, WP_035601229.1, WP_035594472.1, WP_035599920.1, WP_035594470.1, WP_035598877.1, WP_051612251.1, WP_035594572.1, WP_035596365.1, WP_035593336.1, WP_035599896.1, WP_035602719.1, WP_035599905.1, WP_035600624.1, WP_035597792.1, WP_035598691.1, WP_035594574.1, WP_035599670.1, WP_035598583.1